Pathway: Glycosylphosphatidylinositol (GPI)-anchor biosynthesis - Bactrocera dorsalis (oriental fruit fly)
KEGG pathway bdr00563
Organism: Bactrocera dorsalis (oriental fruit fly) (Eukaryotes > Animals > Insects > Diptera)
The steps and any description are KEGG's general ones. This genome's genes are matched to them by orthology.
Class: Metabolism > Glycan biosynthesis and metabolism

## GPI-anchor remodeling (module M00983, complete in this genome)
(1) C22970 => C22971. C22970 + H2O <=> C22971 + Hexadecanoic acid (R13398, EC 3.-.-.-). Catalysed by GPI inositol-deacylase: 105228186.
(2) C22971 => C22963. C22971 + H2O <=> C22963 + Ethanolamine phosphate (R13399, EC 3.1.-.-). Catalysed by ethanolamine phosphate phosphodiesterase: PGAP5 (105234124).
(3) C22963 => C22964. C22963 + H2O <=> C22964 + Unsaturated fatty acid (R13394, EC 3.1.1.-). Catalysed by post-GPI attachment to proteins factor 3: PGAP3 (105230622).
(4) C22964 => C22965. C22964 + Stearoyl-CoA <=> C22965 + CoA (R13396, EC 2.3.1.-). Catalysed by post-GPI attachment to proteins factor 2: PGAP2 (105223583), 105225718.

## GPI-anchor biosynthesis, core oligosaccharide (module M00065, partly present)
(1) 1-Phosphatidyl-D-myo-inositol => (GlcNAc)1 (Ino-P)1. UDP-N-acetyl-D-glucosamine + 1-Phosphatidyl-D-myo-inositol <=> UDP + G00143 (R05916, EC 2.4.1.198). Catalysed by phosphatidylinositol N-acetylglucosaminyltransferase subunit A: PIG-A (105228826); phosphatidylinositol N-acetylglucosaminyltransferase subunit H: PIG-H (105226356); phosphatidylinositol N-acetylglucosaminyltransferase subunit C: PIG-C (105231351); phosphatidylinositol N-acetylglucosaminyltransferase subunit Q: UQCR-14 (105222511); phosphatidylinositol N-acetylglucosaminyltransferase subunit P: PIG-P (115065883); dolichol phosphate-mannose biosynthesis regulatory protein: Dpm2 (105225030).
(2) (GlcNAc)1 (Ino-P)1 => (GlcN)1 (Ino-P)1. G00143 + H2O <=> G00144 + Acetate (R05917, EC 3.5.1.89). Catalysed by N-acetylglucosaminylphosphatidylinositol deacetylase: PIG-L (105228520).
(3) (GlcN)1 (Ino-P)1 => (GlcN)1 (Ino(acyl)-P)1. G00144 + Palmitoyl-CoA <=> G00145 + CoA (R05918, EC 2.3.-.-). Catalysed by glucosaminylphosphatidylinositol acyltransferase: 105225105, 105225108, 125776238.
(4) (GlcN)1 (Ino(acyl)-P)1 => (GlcN)1 (Ino(acyl)-P)1 (Man)1. Dolichyl phosphate D-mannose + G00145 <=> Dolichyl phosphate + G00146 (R05919, EC 2.4.1.-). Catalysed by GPI mannosyltransferase 1 subunit M: PIG-M (105226295); GPI mannosyltransferase 1 subunit X: PIG-X (105229139).
(5) (GlcN)1 (Ino(acyl)-P)1 (Man)1 <=> (GlcN)1 (Ino(acyl)-P)1 (Man)2. G00146 + Dolichyl phosphate D-mannose <=> G13128 + Dolichyl phosphate (R12350, EC 2.4.1.-). Catalysed by GPI mannosyltransferase 2: PIG-V (105232841).
(6) (GlcN)1 (Ino(acyl)-P)1 (Man)2 <=> (GlcN)1 (Ino(acyl)-P)1 (Man)2 (EtN)1 (P)1. G13128 + Phosphatidylethanolamine <=> G00148 + 1,2-Diacyl-sn-glycerol (R12351, EC 2.7.-.-). Catalysed by GPI ethanolamine phosphate transferase 1: PIG-N (105228994).
(7) (GlcN)1 (Ino(acyl)-P)1 (Man)2 (EtN)1 (P)1 => (GlcN)1 (Ino(acyl)-P)1 (Man)3 (EtN)1 (P)1. Dolichyl phosphate D-mannose + G00148 <=> Dolichyl phosphate + G00149 (R05922, EC 2.4.1.-). Catalysed by GPI mannosyltransferase 3: PIG-B (105230115).
(8) (GlcN)1 (Ino(acyl)-P)1 (Man)3 (EtN)1 (P)1 => (GlcN)1 (Ino(acyl)-P)1 (Man)3 (EtN)2 (P)2. Phosphatidylethanolamine + G00149 <=> 1,2-Diacyl-sn-glycerol + G13044 (R08107, EC 2.7.-.-). Catalysed by GPI ethanolamine phosphate transferase 2/3 subunit F: PIG-F (105233025); GPI ethanolamine phosphate transferase 3 subunit O: PIG-O (105230534).
(9) (GlcN)1 (Ino(acyl)-P)1 (Man)3 (EtN)2 (P)2 => (GlcN)1 (Ino(acyl)-P)1 (Man)3 (EtN)3 (P)3. Phosphatidylethanolamine + G13044 <=> 1,2-Diacyl-sn-glycerol + G13152 (R12702, EC 2.7.-.-). Catalysed by GPI ethanolamine phosphate transferase 2/3 subunit F: PIG-F; ethanolamine phosphate transferase 2 subunit G: 105228950, 125780172.

## Further reactions
- Dolichyl phosphate D-mannose + (GlcN)1 (Ino(acyl)-P)1 (Man)3 (EtN)1 (P)1 => (GlcN)1 (Ino(acyl)-P)1 (Man)4 (EtN)1 (P)1. Dolichyl phosphate D-mannose + G00149 <=> Dolichyl phosphate + G00140 (R07129, EC 2.4.1.-). Catalysed by GPI mannosyltransferase 4: PIG-Z (105222677).
- (GlcN)1 (Ino(acyl)-P)1 (Man)4 (EtN)1 (P)1 + Phosphatidylethanolamine => (GlcN)1 (Ino(acyl)-P)1 (Man)4 (EtN)2 (P)2. Phosphatidylethanolamine + G00140 <=> 1,2-Diacyl-sn-glycerol + G00141 (R05923, EC 2.7.-.-). Catalysed by GPI ethanolamine phosphate transferase 2/3 subunit F: PIG-F; GPI ethanolamine phosphate transferase 3 subunit O: PIG-O.
- (GlcN)1 (Ino(acyl)-P)1 (Man)4 (EtN)2 (P)2 + Phosphatidylethanolamine => (GlcN)1 (Ino(acyl)-P)1 (Man)4 (EtN)3 (P)3. Phosphatidylethanolamine + G00141 <=> 1,2-Diacyl-sn-glycerol + G00151 (R05924, EC 2.7.-.-). Catalysed by GPI ethanolamine phosphate transferase 2/3 subunit F: PIG-F; ethanolamine phosphate transferase 2 subunit G: 105228950, 125780172.
- C22972 => Hexadecanoic acid + C22966. C22972 + H2O <=> C22966 + Hexadecanoic acid (R12687, EC 3.-.-.-). Catalysed by GPI inositol-deacylase: 105228186.

## Other genes on the map
- GAA1 (105224982): glycosylphosphatidylinositol anchor attachment 1 protein [K05289]
- PIG-K (105228584): putative GPI-anchor transamidase [K05290]
- PIG-T (105225201): GPI transamidase component PIG-T [K05292]
- PIG-U (105228492): phosphatidylinositol glycan anchor biosynthesis class U protein [K05293]

## Modules complete in this genome
- GPI-anchor remodeling (M00983)
